Starch biosynthesis in Gossypium barbadense

Class: Glycan biosynthesis. Proteins placed by automatic annotation (unreviewed entries).

Member: glucose-1-phosphate adenylyltransferase (EC 2.7.7.27). Genes: ES319_A03G210900v1 (A0A2P5XRH0), ES319_A07G210900v1 (A0A2P5YAL8), ES319_A07G145000v1 (A0A2P5YT09), ES319_D13G036000v1 (A0A5J5NH17), ES319_D11G160400v1 (A0A5J5PBQ2), ES319_D09G233600v1 (A0A5J5Q943), ES319_D07G184900v1 (A0A5J5QSL7), ES319_D07G147800v1 (A0A5J5QTD5), ES319_D07G220600v1 (A0A5J5QVH2), ES319_D06G008600v1 (A0A5J5QWH5), ES319_D05G201700v1 (A0A5J5RFV0), ES319_D02G248800v1 (A0A5J5SH90), ES319_A13G035600v1 (A0A5J5SZP2), ES319_A11G156900v1 (A0A5J5TN15), ES319_A07G176600v1 (A0A5J5V575), ES319_A06G008800v1 (A0A5J5V7V8), ES319_A05G200600v1 (A0A5J5VSC4)
  alpha-D-glucose 1-phosphate + ATP + H(+) = ADP-alpha-D-glucose + diphosphate [RHEA:12120]
Member: starch synthase (EC 2.4.1.21). Genes: ES319_1Z060800v1 (A0A2P5VYL6), ES319_1Z090600v1 (A0A5J5N7F6), ES319_D10G013200v1 (A0A5J5PKW9), ES319_D10G041800v1 (A0A5J5PMD5), ES319_D09G016000v1 (A0A5J5PY00), ES319_D09G199900v1 (A0A5J5QAY4), ES319_D07G233700v1 (A0A5J5QW01), ES319_D06G240600v1 (A0A5J5R6F8), ES319_D05G179300v1 (A0A5J5RHM1), ES319_D04G000800v1 (A0A5J5RPZ9), ES319_D03G034700v1 (A0A5J5RZX5), ES319_A10G013200v1 (A0A5J5TXR4), ES319_A10G041400v1 (A0A5J5TYV0), ES319_A09G015200v1 (A0A5J5U991), ES319_A09G194000v1 (A0A5J5UHE2), ES319_A07G223800v1 (A0A5J5V705), ES319_A06G213300v1 (A0A5J5VH73), ES319_A05G178800v1 (A0A5J5VRA4), ES319_A02G160700v1 (A0A5J5WTA4)
  [(1->4)-alpha-D-glucosyl](n) + ADP-alpha-D-glucose = [(1->4)-alpha-D-glucosyl](n+1) + ADP + H(+) [RHEA:18189]
Other members. Genes: ES319_D09G202300v1 (A0A2P5VSY6), ES319_D12G267700v1 (A0A5J5P3C3), ES319_D08G130600v1 (A0A5J5QDC6), ES319_D05G414800v1 (A0A5J5RNY7), ES319_D04G118900v1 (A0A5J5RUC7), ES319_D02G114200v1 (A0A5J5SBS1), ES319_D01G235100v1 (A0A5J5SS87), ES319_A12G252700v1 (A0A5J5TI38), ES319_A09G197500v1 (A0A5J5UGQ1), ES319_A08G117100v1 (A0A5J5UQU0), ES319_A04G014300v1 (A0A5J5W286), ES319_A04G082300v1 (A0A5J5W5C4), ES319_A02G097400v1 (A0A5J5WNV9), ES319_A01G220700v1 (A0A5J5X1J9)
